iIN800 (YeastsModels): Methane metabolism
Organism: Saccharomyces cerevisiae S288C
3 reactions and 3 genes.

1. Formate dehydrogenase 1, EC 1.2.1.2
   formate_CH2O2 + NAD(+)_C21H27N7O14P2 => CO2_CO2 + NADH_C21H29N7O14P2  (cytosol)
   Genes: FDH1

2. Formate dehydrogenase 2, EC 1.2.1.2
   formate_CH2O2 + NAD(+)_C21H27N7O14P2 => CO2_CO2 + NADH_C21H29N7O14P2  (cytosol)
   Genes: FDH2

3. Formate dehydrogenase 2, EC 1.2.1.2
   formate_CH2O2 + NAD(+)_C21H27N7O14P2 => CO2_CO2 + NADH_C21H29N7O14P2  (cytosol)
   Genes: YPL276W

Genes: FDH1, FDH2, YPL276W